A KEGG organism pathway
Organism: Acidithiobacillus sp. YTS05 (Prokaryotes > Bacteria > other Pseudomonadota > Acidithiobacillus)
Genes are placed on KEGG's reference pathway by orthology. The organism may not use every step.

[Reaction sequence 1 (genes listed for only part of it)]
1. D-Glucose 1-phosphate => UDP-glucose. UTP + D-Glucose 1-phosphate <=> Diphosphate + UDP-glucose (R00289, EC 2.7.7.9). Catalysed by UTP--glucose-1-phosphate uridylyltransferase: galU (MQE22_09910).
2. UDP-glucose => Amylose. Reaction R00292. No gene is listed for this step.
3. From the substrate of step 1: D-Glucose 1-phosphate => ADP-glucose. ATP + D-Glucose 1-phosphate <=> Diphosphate + ADP-glucose (R00948, EC 2.7.7.27). Catalysed by glucose-1-phosphate adenylyltransferase: glgC (MQE22_01535).
4. ADP-glucose => Amylose. ADP-glucose + Amylose <=> ADP + Amylose (R02421, EC 2.4.1.21). Catalysed by starch synthase: glgA (MQE22_09930).
5. Amylose <=> Starch (R02110, EC 2.4.1.18). Catalysed by 1,4-alpha-glucan branching enzyme: glgB (MQE22_02185).

[Reaction sequence 2]
1. Starch => D-Glucose 1-phosphate. Starch + Orthophosphate <=> Amylose + D-Glucose 1-phosphate (R02111, EC 2.4.1.1). Catalysed by glycogen phosphorylase: MQE22_01220, glgP (MQE22_05255).
2. D-Glucose 1-phosphate <=> D-Glucose 6-phosphate (R08639, EC 5.4.2.2). Catalysed by phosphoglucomutase: MQE22_01660.

[Further reactions]
- D-Glucose 6-phosphate <=> D-Fructose 6-phosphate (R00771, EC 5.3.1.9). Catalysed by glucose-6-phosphate isomerase: pgi (MQE22_00970).
- Starch => D-Glucose. Starch + H2O <=> D-Glucose + Starch (R01790, EC 3.2.1.3). Catalysed by glucoamylase: MQE22_03105.
- Dextrin => D-Glucose. Dextrin + H2O <=> D-Glucose + Dextrin (R01791, EC 3.2.1.3). Catalysed by glucoamylase: MQE22_03105.

This pathway is Starch and sucrose metabolism - Acidithiobacillus sp. YTS05.
KEGG pathway aciy00500
Class: Metabolism > Carbohydrate metabolism

[Modules complete in this genome]
- Glycogen biosynthesis, glucose-1P => glycogen/starch (M00854)
